Menaquinone biosynthesis in Nonomuraea zeae

Class: Quinol/quinone metabolism. Proteins placed by automatic annotation (unreviewed entries).

Sub-pathway: menaquinol from 1,4-dihydroxy-2-naphthoate
Step 1 of 2: 1,4-dihydroxy-2-naphthoate polyprenyltransferase (EC 2.5.1.74). Genes: menA (ETD85_08965, A0A5S4GVS4)
  an all-trans-polyprenyl diphosphate + 1,4-dihydroxy-2-naphthoate + H(+) = a 2-demethylmenaquinol + CO2 + diphosphate [RHEA:26478]
Step 2 of 2: demethylmenaquinone methyltransferase (EC 2.1.1.163). Genes: menG (ETD85_02840, A0A5S4H289)
  a 2-demethylmenaquinol + S-adenosyl-L-methionine = a menaquinol + S-adenosyl-L-homocysteine + H(+) [RHEA:42640]

Not placed at a step:
Member: o-succinylbenzoate synthase (EC 4.2.1.113). Genes: menC (ETD85_25870, A0A5S4GG40)
  (1R,6R)-6-hydroxy-2-succinyl-cyclohexa-2,4-diene-1-carboxylate = 2-succinylbenzoate + H2O [RHEA:10196]
Member: 2-succinyl-5-enolpyruvyl-6-hydroxy-3-cyclohexene-1-carboxylic-acid synthase (EC 2.2.1.9). Genes: menD (ETD85_25875, A0A5S4GER8)
  isochorismate + 2-oxoglutarate + H(+) = 5-enolpyruvoyl-6-hydroxy-2-succinyl-cyclohex-3-ene-1-carboxylate + CO2 [RHEA:25593]
Member: 1,4-dihydroxy-2-naphthoyl-CoA synthase (EC 4.1.3.36). Genes: menB (ETD85_16540, A0A5S4GP41)
  2-succinylbenzoyl-CoA + H(+) = 1,4-dihydroxy-2-naphthoyl-CoA + H2O [RHEA:26562]
Other members. Genes: menC (ETD85_42720, A0A5S4G013)
